Isoprenoid biosynthesis in Desulfofarcimen acetoxidans DSM 771

Genome GCF_000024205.1 (Clostridia); 8 of 18 orthologous groups present.

- GpsA, Glycerol-3-phosphate dehydrogenase (COG0240; EC 1.1.1.94): DTOX_RS10390 (WP_015757643.1, 346 aa)
  (1) sn-glycerol 3-phosphate + NAD(+) = dihydroxyacetone phosphate + NADH + H(+). (2) sn-glycerol 3-phosphate + NADP(+) = dihydroxyacetone phosphate + NADPH + H(+)
- Dxr, 1-deoxy-D-xylulose 5-phosphate reductoisomerase (COG0743; EC 1.1.1.267): DTOX_RS15545 (WP_015758638.1, 386 aa)
  2-C-methyl-D-erythritol 4-phosphate + NADP(+) = 1-deoxy-D-xylulose 5-phosphate + NADPH + H(+)
- IspA, Geranylgeranyl pyrophosphate synthase (COG0142; EC 2.5.1.10): DTOX_RS06010 (WP_042316800.1, 320 aa), DTOX_RS08030 (WP_015757209.1, 260 aa), DTOX_RS12655 (WP_015758074.1, 296 aa)
  isopentenyl diphosphate + (2E)-geranyl diphosphate = (2E,6E)-farnesyl diphosphate + diphosphate
- IspD, 2-C-methyl-D-erythritol 4-phosphate cytidylyltransferase (COG1211; EC 2.7.7.60): DTOX_RS01325 (WP_015755935.1, 232 aa)
  2-C-methyl-D-erythritol 4-phosphate + CTP + H(+) = 4-CDP-2-C-methyl-D-erythritol + diphosphate
- IspE, 4-diphosphocytidyl-2-C-methyl-D-erythritol 2-phosphate synthase (COG1947; EC 2.7.1.148): DTOX_RS01005 (WP_015755875.1, 320 aa)
  4-CDP-2-C-methyl-D-erythritol + ATP = 4-CDP-2-C-methyl-D-erythritol 2-phosphate + ADP + H(+)
- IspF, 2-C-methyl-D-erythritol 2,4-cyclodiphosphate synthase (COG0245; EC 4.6.1.12): DTOX_RS01330 (WP_015755936.1, 157 aa)
  4-CDP-2-C-methyl-D-erythritol 2-phosphate = 2-C-methyl-D-erythritol 2,4-cyclic diphosphate + CMP
- IspG, 4-hydroxy-3-methylbut-2-enyl diphosphate synthase IspG/GcpE (COG0821; EC 1.17.7.1;EC 1.17.7.3): DTOX_RS15535 (WP_015758636.1, 353 aa)
  (2E)-4-hydroxy-3-methylbut-2-enyl diphosphate + 2 oxidized [2Fe-2S]-[ferredoxin] + H2O = 2-C-methyl-D-erythritol 2,4-cyclic diphosphate + 2 reduced [2Fe-2S]-[ferredoxin] + H(+); (2E)-4-hydroxy-3-methylbut-2-enyl diphosphate + oxidized [flavodoxin] + H2O + 2 H(+) = 2-C-methyl-D-erythritol 2,4-cyclic diphosphate + reduced [flavodoxin]
- IspH, 4-Hydroxy-3-methylbut-2-enyl diphosphate reductase IspH (COG0761; EC 1.17.7.4): DTOX_RS10350 (WP_015757635.1, 676 aa)
  (1) isopentenyl diphosphate + 2 oxidized [2Fe-2S]-[ferredoxin] + H2O = (2E)-4-hydroxy-3-methylbut-2-enyl diphosphate + 2 reduced [2Fe-2S]-[ferredoxin] + 2 H(+). (2) dimethylallyl diphosphate + 2 oxidized [2Fe-2S]-[ferredoxin] + H2O = (2E)-4-hydroxy-3-methylbut-2-enyl diphosphate + 2 reduced [2Fe-2S]-[ferredoxin] + 2 H(+)
Not found in this genome: GlpA (COG0578), DAK1 (COG2376), GldA (COG0371), PksG (COG3425), HMG1 (COG1257), ERG12 (COG1577), ERG8 (COG3890), MVD1 (COG3407), Idi (COG1443), LldD (COG1304)
